Organism: Kluyveromyces lactis NRRL Y-1140. Proteins placed by automatic annotation (unreviewed entries).

Other members. Genes: KLLA0_E07173g (Q6CP67)

Pathway: L-phenylalanine biosynthesis (amino-acid biosynthesis) in Kluyveromyces lactis NRRL Y-1140.
